MapMan bin: Amino acid metabolism > biosynthesis > shikimate family > shikimate pathway > chorismate synthase
Species: Magnolia biondii
Database: MapMan bin assignment (PLAZA 5.0)
Identifier: 4.1.5.1.6
Parent bin: Amino acid metabolism > biosynthesis > shikimate family > shikimate pathway

Genes assigned to this bin (2):
- MBI10_g04889_MAGBIO
- MBI02_g43493_MAGBIO
